Glutamate metabolism in Legionella maceachernii ATCC 35300
Subsystem of EMBL GEMs Legionella maceachernii ATCC 35300, a genome-scale metabolic model of Legionella maceachernii ATCC 35300. It holds 5 reactions and 7 genes.
The model file names no subsystems; reactions are grouped by the subsystem or pathway that their identifiers have in BiGG, VMH, KEGG or MetaCyc, so a group may be only a fragment of its pathway.

reaction | equation | compartment | EC | gene rule | PMID
Glutaminase | L-Glutamine + H2O → L-Glutamate + Ammonium | periplasm | 6.3.5.5 | WP_058452275.1 or WP_078767425.1 | -
Glutamine synthetase | ATP + L-Glutamate + Ammonium → ADP + L-Glutamine + H+ + Phosphate | cytosol | 6.3.1.2 | WP_058451282.1 | -
Glutaminase | L-Glutamine + H2O → L-Glutamate + Ammonium | cytosol | 6.3.5.5 | WP_058453171.1 or WP_058453841.1 or WP_078767425.1 | -
Glutamate Decarboxylase | L-Glutamate + H+ → 4-Aminobutanoate + CO2 | cytosol | 4.1.1.15 | WP_058451537.1 | -
Glutamate dehydrogenase  NAD | L-Glutamate + H2O + NAD+ → 2-Oxoglutarate + H+ + NADH + Ammonium | cytosol | 1.4.1.4 | WP_058451419.1 | -

Genes: WP_058451282.1, WP_058451537.1, WP_058451419.1, WP_058453171.1, WP_058453841.1, WP_078767425.1, WP_058452275.1